# Protein modification > phosphorylation > CAMK protein kinase superfamily > SNF1-related SnRK1 kinase complex

Organism: Spirodela polyrhiza
Source: MapMan bin assignment (PLAZA 5.0)

Protein modification > phosphorylation > CAMK protein kinase superfamily > SNF1-related SnRK1 kinase complex > catalytic subunit alpha (2):
- Spipo1G0092900
- Spipo17G0019400

Protein modification > phosphorylation > CAMK protein kinase superfamily > SNF1-related SnRK1 kinase complex > regulatory subunit beta (4):
Spipo17G0040500, Spipo1G0025900, Spipo3G0100900, Spipo9G0019600

Protein modification > phosphorylation > CAMK protein kinase superfamily > SNF1-related SnRK1 kinase complex > regulatory subunit gamma (2):
Spipo4G0052200, Spipo14G0008800

Protein modification > phosphorylation > CAMK protein kinase superfamily > SNF1-related SnRK1 kinase complex > regulatory subunit betagamma (2):
Spipo3G0039700, Spipo6G0000500

Identifier: 18.4.5.1
Parent bin: Protein modification > phosphorylation > CAMK protein kinase superfamily
Child terms with annotated genes: Protein modification > phosphorylation > CAMK protein kinase superfamily > SNF1-related SnRK1 kinase complex > catalytic subunit alpha (2); Protein modification > phosphorylation > CAMK protein kinase superfamily > SNF1-related SnRK1 kinase complex > regulatory subunit beta (4); Protein modification > phosphorylation > CAMK protein kinase superfamily > SNF1-related SnRK1 kinase complex > regulatory subunit gamma (2); Protein modification > phosphorylation > CAMK protein kinase superfamily > SNF1-related SnRK1 kinase complex > regulatory subunit betagamma (2)
